A KEGG organism pathway
Organism: Leucobacter sp. HNU (Prokaryotes > Bacteria > Actinomycetota > Leucobacter)
Genes are placed on KEGG's reference pathway by orthology. The organism may not use every step.
Only part of this genome's gene assignments is listed here.

[Reactions]
* Glycolipid 4 => Glycolipid 5. UDP-alpha-D-galactofuranose + Glycolipid 4 <=> UDP + Glycolipid 5 (R12080, EC 2.4.1.288). Catalysed by galactofuranosylgalactofuranosylrhamnosyl-N-acetylglucosaminyl-diphospho-decaprenol beta-1,5/1,6-galactofuranosyltransferase: AB3K78_12720.

This pathway is Arabinogalactan biosynthesis - Mycobacterium - Leucobacter sp. HNU.
KEGG pathway leuc00572
Class: Metabolism > Glycan biosynthesis and metabolism
